MapMan bin: Cell wall organisation > cutin and suberin > biosynthesis regulation
Species: Malus domestica
Database: MapMan bin assignment (PLAZA 5.0)
Identifier: 21.9.3
Parent bin: Cell wall organisation > cutin and suberin
Child terms with annotated genes: Cell wall organisation > cutin and suberin > biosynthesis regulation > transcription factor (SHN) (5); Cell wall organisation > cutin and suberin > biosynthesis regulation > regulatory protein (CFL) (2)

Cell wall organisation > cutin and suberin > biosynthesis regulation > transcription factor (SHN) (5):
MD02G1030900, MD08G1149200, MD15G1124900, MD15G1172600, MD17G1209000

Cell wall organisation > cutin and suberin > biosynthesis regulation > regulatory protein (CFL) (2):
MD13G1126400, MD16G1126900
